L-isoleucine biosynthesis in Halobacteriovorax marinus SJ

Class: Amino-acid biosynthesis. Proteins placed by automatic annotation (unreviewed entries).

Sub-pathway: 2-oxobutanoate from L-threonine
Step 1 of 1: L-serine ammonia-lyase (EC 4.3.1.17). Genes: tdcB (BMS_0961, E1WXP2)
  L-serine = pyruvate + NH4(+) [RHEA:19169]

Sub-pathway: L-isoleucine from 2-oxobutanoate
Step 4 of 4: branched-chain-amino-acid transaminase (EC 2.6.1.42). Genes: ilvE (BMS_2509, E1X5H8)
  L-valine + 2-oxoglutarate = 3-methyl-2-oxobutanoate + L-glutamate [RHEA:24813]
  L-leucine + 2-oxoglutarate = 4-methyl-2-oxopentanoate + L-glutamate [RHEA:18321]
  L-isoleucine + 2-oxoglutarate = (S)-3-methyl-2-oxopentanoate + L-glutamate [RHEA:24801]

Not placed at a step:
Other members. Genes: ilvC (BMS_0609, E1X545)
